L-threonine biosynthesis in Pseudoalteromonas piratica

Class: Amino-acid biosynthesis. Proteins placed by automatic annotation (unreviewed entries).

Sub-pathway: L-threonine from L-aspartate
Step 1 of 5: aspartate kinase (EC 2.7.2.4). Genes: OM33_13350 (A0A0A7EH52), OM33_11815 (A0A0A7EIG2)
  L-aspartate + ATP = 4-phospho-L-aspartate + ADP [RHEA:23776]
Step 1 of 5: aspartate kinase (EC 2.7.2.4); homoserine dehydrogenase (EC 1.1.1.3). Genes: OM33_01465 (A0A0A7EBM3), thrA (OM33_06670, A0A0A7EE38)
  L-aspartate + ATP = 4-phospho-L-aspartate + ADP [RHEA:23776]
  L-homoserine + NAD(+) = L-aspartate 4-semialdehyde + NADH + H(+) [RHEA:15757]
  L-homoserine + NADP(+) = L-aspartate 4-semialdehyde + NADPH + H(+) [RHEA:15761]
Step 2 of 5: aspartate-semialdehyde dehydrogenase (EC 1.2.1.11). Genes: asd (OM33_13040, A0A0A7EHB8), asd (OM33_18655, A0A0A7EMB0)
  L-aspartate 4-semialdehyde + phosphate + NADP(+) = 4-phospho-L-aspartate + NADPH + H(+) [RHEA:24284]
Step 4 of 5: homoserine kinase (EC 2.7.1.39). Genes: thrB (OM33_06675, A0A0A7EDY1)
  L-homoserine + ATP = O-phospho-L-homoserine + ADP + H(+) [RHEA:13985]
Step 5 of 5: threonine synthase (EC 4.2.3.1). Genes: OM33_06680 (A0A0A7EFN7)
  O-phospho-L-homoserine + H2O = L-threonine + phosphate [RHEA:10840]
